Organism: Solemya elarraichensis gill symbiont. Proteins placed by automatic annotation (unreviewed entries).

Sub-pathway: KDO(2)-lipid A from CMP-3-deoxy-D-manno-octulosonate and lipid IV(A)
Step 3 of 4: Kdo2-lipid IVA acyltransferase (EC 2.3.1.241). Genes: lpxL (BOW52_01010, A0A1T2LCZ9)
  an alpha-Kdo-(2->4)-alpha-Kdo-(2->6)-lipid IVA + a fatty acyl-[ACP] = an alpha-Kdo-(2->4)-alpha-Kdo-(2->6)-(acyl)-lipid IVA + holo-[ACP] [RHEA:69396]

Not placed at a step:
Other members. Genes: acpP (BOW52_00745, A0A1T2LD23)

Pathway: KDO(2)-lipid A biosynthesis (glycolipid biosynthesis) in Solemya elarraichensis gill symbiont.
